EMBL GEMs Mycoplasma anatis 1340: Cell Envelope Biosynthesis
Organism: Mycoplasma anatis 1340
12 reactions and 1 gene.
The model file names no subsystems; reactions are grouped by the subsystem or pathway that their identifiers have in BiGG, VMH, KEGG or MetaCyc, so a group may be only a fragment of its pathway.

1. Acyl-[acyl-carrier-protein] synthetase (n-C14:0) (AACPS1), EC 6.2.1.20
   Acyl carrier protein + ATP + Tetradecanoate (n-C14:0) → AMP + Myristoyl-ACP (n-C14:0ACP) + Diphosphate  (cytosol)

2. Acyl-[acyl-carrier-protein] synthetase  (n-C16:0) (AACPS3), EC 6.2.1.20
   Acyl carrier protein + ATP + Hexadecanoate (n-C16:0) → AMP + Palmitoyl-ACP (n-C16:0ACP) + Diphosphate  (cytosol)

3. Acyl-[acyl-carrier-protein] synthetase  (n-C18:1) (AACPS5)
   Acyl carrier protein + ATP + Octadecenoate (n-C18:1) → AMP + Cis-octadec-11-enoyl-[acyl-carrier protein] (n-C18:1) + Diphosphate  (cytosol)

4. Acyl-[acyl-carrier-protein] synthetase  (n-C18:0) (AACPS6), EC 6.2.1.20
   Acyl carrier protein + ATP + Octadecanoate (n-C18:0) → AMP + Octadecanoyl-ACP (n-C18:0ACP) + Diphosphate  (cytosol)

5. Acyl-[acyl-carrier-protein] synthetase  (n-C12:0) (AACPS7), EC 6.2.1.
   Acyl carrier protein + ATP + Dodecanoate (n-C12:0) → AMP + Dodecanoyl-ACP (n-C12:0ACP) + Diphosphate  (cytosol)

6. Fatty-acid-CoA ligase (tetradecenoate transport via vectoral Co-A coupling) (FACOAL141t2pp)
   ATP [cytosol] + CoA [cytosol] + H+ [periplasm] + Tetradecenoate (n-C14:1) [periplasm] → AMP [cytosol] + H+ [cytosol] + Diphosphate [cytosol] + Tetradecenoyl-CoA (n-C14:1CoA) [cytosol]

7. Fatty-acid-CoA thioesterase (tetradecenoate) (FACOAE141)
   H2O + Tetradecenoyl-CoA (n-C14:1CoA) → CoA + H+ + Tetradecenoate (n-C14:1)  (cytosol)

8. Fatty-acid-CoA ligase (hexadecenoate transport via vectoral Co-A coupling) (FACOAL161t2pp)
   ATP [cytosol] + CoA [cytosol] + H+ [periplasm] + Hexadecenoate (n-C16:1) [periplasm] → AMP [cytosol] + H+ [cytosol] + Hexadecenoyl-CoA (n-C16:1CoA) [cytosol] + Diphosphate [cytosol]

9. Fatty-acid-CoA thioesterase (hexadecenoate) (FACOAE161)
   H2O + Hexadecenoyl-CoA (n-C16:1CoA) → CoA + H+ + Hexadecenoate (n-C16:1)  (cytosol)

10. Acyl-[acyl-carrier-protein] synthetase  (n-C16:1) (AACPS4)
   Acyl carrier protein + ATP + Hexadecenoate (n-C16:1) → AMP + Cis-hexadec-9-enoyl-[acyl-carrier protein] (n-C16:1) + Diphosphate  (cytosol)

11. UTP-glucose-1-phosphate uridylyltransferase (irreversible) (GALUi), EC 2.7.7.9
   D-Glucose 1-phosphate + H+ + UTP → Diphosphate + UDPglucose  (cytosol)
   Genes: DP067_RS02385

12. PBP substrate translocator (UAAGMDt)
   Undecaprenyl-diphospho-N-acetylmuramoyl-(N-acetylglucosamine)-L-ala-D-glu-meso-2,6-diaminopimeloyl-D-ala-D-ala [cytosol] ⇌ Undecaprenyl-diphospho-N-acetylmuramoyl-(N-acetylglucosamine)-L-ala-D-glu-meso-2,6-diaminopimeloyl-D-ala-D-ala [extracellular space]